One subsystem of Gut microbiome atlas model msp_0997, a genome-scale metabolic model of unclassified Prevotella (metagenomic species pangenome msp_0997): 19 reactions.
The model file names no subsystems; reactions are grouped by the subsystem or pathway that their identifiers have in BiGG, VMH, KEGG or MetaCyc, so a group may be only a fragment of its pathway.

1. L-Serine hydro-lyase (adding indoleglycerol-phosphate), EC 4.2.1.20
   L-Serine + indol => H2O + L-Tryptophan  (cytosol)

2. L-Arogenate hydro-lyase (decarboxylating), EC 4.2.1.51, 4.2.1.91
   H+ + Pretyrosine => H2O + CO2 + L-Phenylalanine  (cytosol)

3. L-Aspartate:2-oxoglutarate aminotransferase, EC 2.6.1.57, 2.6.1.78
   Oxaloacetate + Pretyrosine <=> L-Aspartate + Prephenate  (cytosol)

4. Prephenate hydro-lyase (decarboxylating), EC 4.2.1.51, 4.2.1.91
   H+ + Prephenate => H2O + CO2 + Phenylpyruvate  (cytosol)

5. Prephenate:NAD+ oxidoreductase(decarboxylating), EC 1.3.1.12, 1.3.1.43, 1.3.1.52
   NAD + Prephenate => NADH + CO2 + p-hydroxyphenylpyruvate  (cytosol)

6. Phosphoenolpyruvate:D-erythrose-4-phosphate, EC 2.5.1.54, 4.1.2.15
   H2O + Phosphoenolpyruvate + D-Erythrose4-phosphate => Phosphate + H+ + DAHP  (cytosol)

7. 2-Dehydro-3-deoxy-D-arabino-heptonate 7-phosphate phosphate-lyase, EC 4.2.3.4, 4.6.1.3
   DAHP => Phosphate + H+ + 5-Dehydroquinate  (cytosol)

8. 3-Dehydroquinate hydro-lyase, EC 4.2.1.10
   5-Dehydroquinate => H2O + 3-Dehydroshikimate  (cytosol)

9. Shikimate:NADP+ 5-oxidoreductase, EC 1.1.1.25, 1.1.1.282
   NADP + Shikimate <=> NADPH + H+ + 3-Dehydroshikimate  (cytosol)

10. (1S,2R)-1-C-(indol-3-yl)glycerol 3-phosphate, EC 4.1.2.8, 4.2.1.20
   Glyceraldehyde3-phosphate + indol => Indoleglycerol phosphate  (cytosol)

11. ATP:shikimate 3-phosphotransferase, EC 2.7.1.71
   ATP + Shikimate => ADP + 3-phosphoshikimate  (cytosol)

12. Phosphoenolpyruvate:3-phosphoshikimate, EC 2.5.1.19
   Phosphoenolpyruvate + 3-phosphoshikimate <=> Phosphate + H+ + 5-O--1-Carboxyvinyl-3-phosphoshikimate  (cytosol)

13. 5-O-(1-Carboxyvinyl)-3-phosphoshikimate phosphate-lyase, EC 4.2.3.5
   5-O--1-Carboxyvinyl-3-phosphoshikimate => Phosphate + H+ + Chorismate  (cytosol)

14. Chorismate pyruvate-lyase (amino-accepting), EC 4.1.3.27
   NH3 + Chorismate => H2O + Pyruvate + H+ + Anthranilate  (cytosol)

15. N-(5-Phospho-D-ribosyl)anthranilate:pyrophosphate, EC 2.4.2.18
   Anthranilate + PRPP => PPi + N-5-phosphoribosyl-anthranilate  (cytosol)

16. N-(5-Phospho-beta-D-ribosyl)anthranilate ketol-isomerase, EC 5.3.1.24
   N-5-phosphoribosyl-anthranilate <=> 1-(2-carboxyphenylamino)-1-deoxyribulose 5-phosphate  (cytosol)

17. 1-(2-Carboxyphenylamino)-1-deoxy-D-ribulose-5-phosphate, EC 4.1.1.48
   H+ + 1-(2-carboxyphenylamino)-1-deoxyribulose 5-phosphate => H2O + CO2 + Indoleglycerol phosphate  (cytosol)

18. Chorismate pyruvate-lyase (amino-accepting), EC 4.1.3.27
   L-Glutamine + Chorismate => Pyruvate + L-Glutamate + H+ + Anthranilate  (cytosol)

19. Chorismate pyruvatemutase, EC 5.4.99.5
   Chorismate => Prephenate  (cytosol)

Subsystem: Phenylalanine, tyrosine and tryptophan biosynthesis